UDP-L-arabinose biosynthesis and transport

Organism: Beta vulgaris
Source: Plant Reactome R-BVU-1119574; GO: UDP-L-arabinose biosynthetic process (GO:0033358)

Inferred computationally, by protein orthology, from the curated rice pathway; names of forms and residue numbers follow that pathway's proteins.

Parent pathway: Carbohydrate metabolism

Steps, following the curated links (steps without a link are placed after those that make their inputs):

1. UDP-glucose + 2 NAD+ + H2O -->UDP-glucuronate + 2 NADH + 2 H+
UDP-Glc + 2 NAD+ + H2O → UDP-GlcA + 2 H+ + 2 NADH
Location: cytosol
Catalyst: Homologues of UGD1, UDP-glucose 6-dehydrogenase activity (EC 1.1.1.22)
Where:
  UDP-Glc = UDP-alpha-D-glucose(2-)
  UDP-GlcA = UDP-alpha-D-glucuronate(3-)
  Homologues of UGD1 = any of LOC104893967, LOC104902705, LOC104899685

2. Transport of UDP-glucuronate from cyt to golgi lumen
UDP-GlcA [cytosol] → UDP-GlcA [Golgi lumen]
Catalyst: Homologues of UUAT1 [Golgi membrane], UDP-glucuronate transmembrane transporter activity
Where:
  Homologues of UUAT1 = any of LOC104903856, LOC104900021

3. UDP-D-glucuronate + H+ -->UDP-D-xylose + CO2
H+ + UDP-GlcA → UDP-Xyl + CO2
Location: Golgi lumen
Catalyst: LOC104903606, UDP-D-apiose synthase activity
Where:
  UDP-Xyl = UDP-alpha-D-xylose(2-)

4. L-arabinose-->beta-L-arabinose 1-phosphate
L-arabinose + ATP → beta-L-arabinose 1-phosphate + ADP
Location: cytosol
Catalyst: LOC104886709, L-arabinokinase activity (EC 2.7.1.46)
Where:
  L-arabinose = L-arabinopyranose
Next: step 5

5. beta-L-arabinose 1-phosphate+UTP->UDP-L-arabinose+diphosphate
UTP + beta-L-arabinose 1-phosphate + H+ → PPi + UDP-beta-L-arabinopyranose
Location: cytosol
Catalyst: LOC104894442, L-arabinokinase activity (EC 2.7.1.46)

6. UDP-arabinofuranose->UDP-L-arabinose
UDP-beta-L-arabinofuranose → UDP-beta-L-arabinopyranose
Location: cytosol
Catalyst: UAM [Golgi membrane], UDP-arabinopyranose mutase activity (EC 5.4.99.30)
Where:
  UAM = complex of Homologues of UAM1/RGP1, LOC104890796, Ghost homologue of UAM3/RGP3
  Homologues of UAM1/RGP1 = any of LOC104907929, LOC104906953

7. UDP-L-arabinopyranose->UDP-Xyl
UDP-beta-L-arabinopyranose → UDP-Xyl
Location: Golgi lumen
Catalyst: LOC104893372 [Golgi membrane], UDP-arabinose 4-epimerase activity (EC 5.1.3.5)

8. UDP-Xyl->UDP-L-arabinopyranose
UDP-Xyl → UDP-beta-L-arabinopyranose
Location: Golgi lumen

9. UDP-L-arabinose--->UDP-arabinofuranose
UDP-beta-L-arabinopyranose → UDP-beta-L-arabinofuranose
Location: cytosol

10. transport of UDP-AraF from cyt to Golgi
UDP-beta-L-arabinofuranose [cytosol] → UDP-beta-L-arabinofuranose [Golgi lumen]
Catalyst: Homologues of UAfT-1 [Golgi membrane], arabinose transmembrane transporter activity
Where:
  Homologues of UAfT-1 = any of LOC104887651, LOC104902049

Genes (14): LOC104886709, LOC104887651, LOC104890796, LOC104893372, LOC104893967, LOC104894442, LOC104899685, LOC104900021, LOC104902049, LOC104902705, LOC104903606, LOC104903856, LOC104906953, LOC104907929